Glyoxylate cycle in Szabonella alba

Class: Carbohydrate metabolism. Proteins placed by automatic annotation (unreviewed entries).

Sub-pathway: (S)-malate from isocitrate
Step 2 of 2: malate synthase (EC 2.3.3.9). Genes: glcB (JL811_08490, A0A8K0V8U9), aceB (JL811_15475, A0A8K0VBG1)
  glyoxylate + acetyl-CoA + H2O = (S)-malate + CoA + H(+) [RHEA:18181]
